One subsystem of Gut microbiome atlas model msp_0239, a genome-scale metabolic model of Sutterellaceae bacterium 4NBBH2 (metagenomic species pangenome msp_0239): 15 reactions.
The model file names no subsystems; reactions are grouped by the subsystem or pathway that their identifiers have in BiGG, VMH, KEGG or MetaCyc, so a group may be only a fragment of its pathway.

- NADH + H+ + Dihydrofolate → NAD + Tetrahydrofolate in the cytosol. 5,6,7,8-Tetrahydrofolate:NAD+ oxidoreductase (EC 1.5.1.3), no gene assigned.
- ATP + Formate + Tetrahydrofolate → ADP + Phosphate + 10-Formyltetrahydrofolate in the cytosol. Formate:tetrahydrofolate ligase (ADP-forming) (EC 3.5.4.9, 6.3.4.3), no gene assigned.
- H2O + 5-10-Methenyltetrahydrofolate ⇌ H+ + 10-Formyltetrahydrofolate in the cytosol. 5,10-Methenyltetrahydrofolate 5-hydrolase(decyclizing) (EC 3.5.4.9, 6.3.4.3), no gene assigned.
- 10-Formyltetrahydrofolate + L-Methionyl-tRNA → H+ + Tetrahydrofolate + N-Formylmethionyl-tRNA in the cytosol. 10-Formyltetrahydrofolate:L-methionyl-tRNA N-formyltransferase (EC 2.1.2.9), no gene assigned.
- 2 NADP + Tetrahydrofolate → 2 NADPH + 2 H+ + Folate in the cytosol. dihydrofolate reductase (EC 1.5.1.3), no gene assigned.
- 2 NAD + Tetrahydrofolate ⇌ 2 NADH + 2 H+ + Folate in the cytosol. 5,6,7,8-Tetrahydrofolate:NAD+ oxidoreductase (EC 1.5.1.3), no gene assigned.
- NADPH + H+ + Dihydrofolate → NADP + Tetrahydrofolate in the cytosol. 5,6,7,8-Tetrahydrofolate:NADP+ oxidoreductase (EC 1.5.1.3), no gene assigned.
- NADP + 5-10-Methylenetetrahydrofolate ⇌ NADPH + 5-10-Methenyltetrahydrofolate in the cytosol. 5,10-methylenetetrahydrofolate:NADP+ oxidoreductase (EC 1.5.1.5), no gene assigned.
- H2O + 5-10-Methenyltetrahydrofolate ⇌ H+ + 5-Formyltetrahydrofolate in the cytosol. S-Aminomethyldihydrolipoylprotein:(6S)-tetrahydrofolate (EC 2.1.2.10), no gene assigned.
- ATP + 5-Formyltetrahydrofolate → ADP + Phosphate + 5-10-Methenyltetrahydrofolate in the cytosol. 5-Formyltetrahydrofolate cyclo-ligase (ADP-forming) (EC 6.3.3.2), no gene assigned.
- H2O + 5-10-Methenyltetrahydrofolate + GAR → 2 H+ + Tetrahydrofolate + N-Formyl-GAR in the cytosol. rxn03005 (EC 2.1.2.2), no gene assigned.
- NADPH + H+ + 5-10-Methylenetetrahydrofolate → NADP + 5-Methyltetrahydrofolate in the cytosol. 5-methyltetrahydrofolate:NADP+ oxidoreductase (EC 1.5.1.20, 1.7.99.5), no gene assigned.
- NAD + Dihydrofolate → NADH + H+ + Folate in the cytosol. Dihydrofolate:NAD+ oxidoreductase (EC 1.5.1.3), no gene assigned.
- NADP + Dihydrofolate → NADPH + H+ + Folate in the cytosol. Dihydrofolate:NADP+ oxidoreductase (EC 1.5.1.3), no gene assigned.
- NADH + H+ + 5-10-Methylenetetrahydrofolate → NAD + 5-Methyltetrahydrofolate in the cytosol. 5-methyltetrahydrofolate:NAD+ oxidoreductase (EC 1.5.1.20), no gene assigned.

Subsystem: One carbon pool by folate